One subsystem of EMBL GEMs Agarivorans albus MKT 106, a genome-scale metabolic model of Agarivorans albus MKT 106: 90 reactions and 83 genes.
The model file names no subsystems; reactions are grouped by the subsystem or pathway that their identifiers have in BiGG, VMH, KEGG or MetaCyc, so a group may be only a fragment of its pathway.

1. 5-dehydro-D-gluconate reductase, EC 1.1.1.69
   5-Dehydro-D-gluconate + H+ + NADPH <-> D-Gluconate + NADP+  (cytosol)
   Genes: WP_016400371.1

2. Gluconokinase, EC 2.7.1.12
   ATP + D-Gluconate -> 6-Phospho-D-gluconate + ADP + H+  (cytosol)
   Genes: WP_016402954.1

3. Arabinose-5-phosphate isomerase, EC 5.3.1.13
   D-Ribulose 5-phosphate <-> D-Arabinose 5-phosphate  (cytosol)
   Genes: WP_016400748.1

4. Alpha-amylase
   1,4-alpha-D-glucan -> Maltohexaose  (cytosol)
   Genes: WP_016402327.1

5. Amylomaltase (maltohexaose), EC 2.4.1.25
   Maltose + Maltohexaose -> D-Glucose + Maltoheptaose  (cytosol)
   Genes: WP_016403288.1

6. Xylose isomerase, EC 5.3.1.5
   D-Glucose <-> D-Fructose  (cytosol)
   Genes: WP_016401994.1

7. Hexokinase (D-fructose:ATP), EC 2.7.1.4
   ATP + D-Fructose -> ADP + D-Fructose 6-phosphate + H+  (cytosol)
   Genes: WP_016403397.1

8. Mannitol-1-phosphate 5-dehydrogenase, EC 1.1.1.17
   D-Mannitol 1-phosphate + NAD+ <-> D-Fructose 6-phosphate + H+ + NADH  (cytosol)

9. Mannose-6-phosphate isomerase, EC 5.3.1.8
   D-Mannose 6-phosphate <-> D-Fructose 6-phosphate  (cytosol)
   Genes: WP_016402151.1

10. Maltodextrin glucosidase (maltoheptaose), EC 3.2.1.20
   H2O + Maltoheptaose -> D-Glucose + Maltohexaose  (cytosol)
   Genes: WP_016401958.1 or WP_016402324.1 or WP_040307527.1

11. Maltodextrin glucosidase (maltohexaose), EC 3.2.1.20
   H2O + Maltohexaose -> D-Glucose + Maltopentaose  (cytosol)
   Genes: WP_016401958.1 or WP_016402324.1 or WP_040307527.1

12. Amylomaltase (maltopentaose), EC 2.4.1.25
   Maltose + Maltopentaose -> D-Glucose + Maltohexaose  (cytosol)
   Genes: WP_016403288.1

13. Maltodextrin phosphorylase (maltohexaose), EC 2.4.1.1
   Maltohexaose + Phosphate <-> D-Glucose 1-phosphate + Maltopentaose  (cytosol)
   Genes: WP_016403234.1

14. Maltodextrin phosphorylase (maltopentaose), EC 2.4.1.1
   Maltopentaose + Phosphate <-> D-Glucose 1-phosphate + Maltotetraose  (cytosol)
   Genes: WP_016403234.1

15. Maltodextrin phosphorylase (maltoheptaose), EC 2.4.1.1
   Maltoheptaose + Phosphate <-> D-Glucose 1-phosphate + Maltohexaose  (cytosol)
   Genes: WP_016403234.1

16. Phosphoglucomutase, EC 5.4.2.5
   D-Glucose 1-phosphate <-> D-Glucose 6-phosphate  (cytosol)
   Genes: WP_016403235.1 or WP_016403964.1

17. UDPglucose--hexose-1-phosphate uridylyltransferase, EC 2.7.7.12
   Alpha-D-Galactose 1-phosphate + UDPglucose <-> D-Glucose 1-phosphate + UDPgalactose  (cytosol)
   Genes: WP_016403135.1

18. UDPglucose 4-epimerase, EC 5.1.3.2
   UDPglucose <-> UDPgalactose  (cytosol)
   Genes: WP_016402245.1 or WP_016402444.1 or WP_016402493.1 or WP_016403449.1

19. Amylomaltase (maltotetraose), EC 2.4.1.25
   Maltose + Maltotetraose -> D-Glucose + Maltopentaose  (cytosol)
   Genes: WP_016403288.1

20. Maltodextrin glucosidase (maltopentaose), EC 3.2.1.74
   H2O + Maltopentaose -> D-Glucose + Maltotetraose  (cytosol)
   Genes: WP_016401958.1 or WP_016402324.1 or WP_040307527.1

21. Maltodextrin glucosidase (maltotetraose)
   H2O + Maltotetraose -> D-Glucose + Maltotriose  (cytosol)
   Genes: WP_016401958.1 or WP_016402324.1 or WP_040307527.1

22. Amylomaltase (maltotriose), EC 2.4.1.25
   Maltose + Maltotriose -> D-Glucose + Maltotetraose  (cytosol)
   Genes: WP_016403288.1

23. Maltodextrin glucosidase (maltotriose), EC 3.2.1.20
   H2O + Maltotriose -> D-Glucose + Maltose  (cytosol)
   Genes: WP_016401958.1 or WP_016402324.1 or WP_040307527.1

24. Maltose trehalose isomerase, EC 5.4.99.16
   Trehalose <-> Maltose  (cytosol)
   Genes: WP_016403684.1

25. Alpha-amylase (periplasm)
   1,4-alpha-D-glucan -> Maltohexaose  (periplasm)
   Genes: WP_016400286.1

26. N-acetylmuramate 6-phosphate hydrolase, EC 4.2.1.126
   N-acetylmuramate 6-phosphate + H2O -> N-Acetyl-D-glucosamine 6-phosphate + D-Lactate  (cytosol)

27. N-acetylglucosamine-6-phosphate deacetylase, EC 3.5.1.25
   N-Acetyl-D-glucosamine 6-phosphate + H2O -> Acetate + D-Glucosamine 6-phosphate  (cytosol)
   Genes: WP_016401074.1 or WP_016401286.1

28. Glucosamine-6-phosphate deaminase, EC 3.5.99.6
   D-Glucosamine 6-phosphate + H2O -> D-Fructose 6-phosphate + Ammonium  (cytosol)
   Genes: WP_016401073.1

29. Alcohol dehydrogenase (glycerol), EC 1.1.1.72
   D-Glyceraldehyde + H+ + NADH <-> Glycerol + NAD+  (cytosol)
   Genes: WP_016400652.1

30. Glycerol dehydrogenase, EC 1.1.1.6
   Glycerol + NAD+ -> Dihydroxyacetone + H+ + NADH  (cytosol)
   Genes: WP_016400498.1

31. Glycerol kinase, EC 2.7.1.30
   ATP + Glycerol -> ADP + Glycerol 3-phosphate + H+  (cytosol)
   Genes: WP_016399864.1

32. Glycerol-3-phosphate dehydrogenase (NADP), EC 1.1.1.94
   Glycerol 3-phosphate + NADP+ <-> Dihydroxyacetone phosphate + H+ + NADPH  (cytosol)
   Genes: WP_016403467.1

33. Alkaline phosphatase, EC 3.1.3.2
   Dihydroxyacetone phosphate + H2O -> Dihydroxyacetone + Phosphate  (cytosol)
   Genes: WP_016400017.1

34. Tagatose-bisphosphate aldolase, EC 4.1.2.40
   D-Tagatose 1,6-biphosphate <-> Dihydroxyacetone phosphate + Glyceraldehyde 3-phosphate  (cytosol)

35. Aldehyde dehydrogenase (propanal, NADP)
   H2O + NADP+ + Propanal -> 2 H+ + NADPH + Propionate (n-C3:0)  (cytosol)
   Genes: WP_016402221.1

36. Acetate-CoA ligase (ADP-forming), EC 6.2.1.13
   ATP + CoA + Propionate (n-C3:0) -> ADP + Phosphate + Propanoyl-CoA  (cytosol)
   Genes: WP_016402056.1

37. 2-methylcitrate synthase, EC 2.3.3.5
   H2O + Oxaloacetate + Propanoyl-CoA -> 2-Methylcitrate + CoA + H+  (cytosol)
   Genes: WP_016400035.1

38. 2-methylcitrate dehydratase, EC 4.2.1.79
   2-Methylcitrate -> Cis-2-Methylaconitate + H2O  (cytosol)

39. 2-methylisocitrate dehydratase, EC 4.2.1.99
   Cis-2-Methylaconitate + H2O <-> Methylisocitrate  (cytosol)
   Genes: WP_016400809.1 or WP_040307729.1

40. Methylisocitrate lyase, EC 4.1.3.30
   Methylisocitrate <-> Pyruvate + Succinate  (cytosol)
   Genes: WP_016400034.1

41. Phosphate acetyltransferase, EC 2.3.1.8
   Phosphate + Propanoyl-CoA -> CoA + Propanoyl phosphate  (cytosol)
   Genes: WP_040307631.1

42. Propionate kinase, EC 2.7.2.15
   ADP + Propanoyl phosphate <-> ATP + Propionate (n-C3:0)  (cytosol)

43. L-fucose isomerase, EC 5.3.1.3
   D Arabinose <-> D-Ribulose  (cytosol)
   Genes: WP_016402832.1

44. Butyraldehyde:ferredoxin oxidoreductase
   Butanal + H2O + Ferredoxin (oxidized form 4:2) <-> Butyrate (n-C4:0) + 3 H+ + Ferredoxin (reduced form 4:2)  (cytosol)

45. 3,5-cyclic-nucleotide phosphodiesterase
   H2O + Cyclic diguanosine monophosphate -> H+ + 5-Phosphoguanylyl(3->5)guanosine  (cytosol)
   Genes: WP_016400355.1 or WP_016401460.1 or WP_016401484.1 or WP_016402292.1 or WP_016403562.1 or WP_016403976.1 or WP_040307148.1 or WP_040307596.1

46. Diacetylchitobiose-6-phosphate hydrolase
   Diacetylchitobiose-6-phosphate + H2O -> N-Acetyl-D-glucosamine + N-Acetyl-D-glucosamine 6-phosphate  (cytosol)

47. Fatty acid oxidation (Butanoyl-CoA )
   Butanoyl-CoA + FAD + H2O + NAD+ -> Acetoacetyl-CoA + FADH2 + H+ + NADH  (cytosol)
   Genes: WP_016400299.1 and WP_016403661.1

48. Fructose-1-phosphate kinase, EC 2.7.1.56
   ATP + D-Fructose 1-phosphate -> ADP + D-Fructose 1,6-bisphosphate + H+  (cytosol)
   Genes: WP_016403305.1

49. Glycerol-2-phosphate phosphatase, EC 3.1.3.19
   Glycerol 2-phosphate + H2O -> Glycerol + Phosphate  (cytosol)
   Genes: WP_016401240.1

50. L-galactonate oxidoreductase, EC 1.1.1.
   L-Galactonate + NAD+ -> H+ + NADH + D-Tagaturonate  (cytosol)
   Genes: WP_016403220.1

51. Glucuronate isomerase (D-galacturonate), EC 5.3.1.12
   D-Galacturonate <-> D-Tagaturonate  (cytosol)

52. Aldose-1-epimerase, EC 5.1.3.3
   Beta D-Galactose -> D-Galactose  (periplasm)
   Genes: WP_016399812.1

53. A-galactosidase (melibiose), EC 3.2.1.22
   H2O + Melibiose -> D-Galactose + D-Glucose  (cytosol)
   Genes: WP_016402324.1 or WP_016403183.1 or WP_040307527.1 or WP_051147616.1

54. Galactokinase, EC 2.7.1.6
   ATP + D-Galactose <-> ADP + Alpha-D-Galactose 1-phosphate + H+  (cytosol)
   Genes: WP_016402490.1

55. Galactitol-1-phosphate dehydrogenase, EC 1.1.1.251, 1.1.1.
   Galactitol 1-phosphate + NAD+ <-> H+ + NADH + D-Tagatose 6-phosphate  (cytosol)

56. Phosphofructokinase, EC 2.7.1.56
   ATP + D-Tagatose 6-phosphate -> ADP + H+ + D-Tagatose 1,6-biphosphate  (cytosol)
   Genes: WP_016403613.1

57. Hexokinase (D-mannose:ATP), EC 2.7.1.7
   ATP + D-Mannose -> ADP + H+ + D-Mannose 6-phosphate  (cytosol)

58. Phosphomannomutase, EC 5.4.2.8
   D-Mannose 1-phosphate <-> D-Mannose 6-phosphate  (cytosol)
   Genes: WP_016402532.1

59. Hydroxypyruvate reductase (NADH), EC 1.1.1.81
   H+ + Hydroxypyruvate + NADH -> (R)-Glycerate + NAD+  (cytosol)
   Genes: WP_016402106.1 or WP_016403727.1

60. Hydroxypyruvate reductase (NADPH), EC 1.1.1.81
   H+ + Hydroxypyruvate + NADPH -> (R)-Glycerate + NADP+  (cytosol)
   Genes: WP_016402106.1

61. B-galactosidase, EC 3.2.1.23
   H2O + Lactose -> D-Galactose + D-Glucose  (cytosol)
   Genes: WP_016401752.1 or WP_016402333.1 or WP_016403216.1

62. B-galactosidase, EC 3.2.1.23
   H2O + Lactose -> D-Galactose + D-Glucose  (periplasm)
   Genes: WP_016402333.1

63. Lactaldehyde dehydrogenase, EC 1.2.1.22
   H2O + L-Lactaldehyde + NAD+ -> 2 H+ + L-Lactate + NADH  (cytosol)
   Genes: WP_016402221.1 or WP_016402736.1 or WP_016403540.1

64. Lacaldehyde reductase (S-propane-1,2-diol forming), EC 1.1.1.77
   H+ + L-Lactaldehyde + NADH <-> (S)-Propane-1,2-diol + NAD+  (cytosol)
   Genes: WP_016400884.1

65. Malate decarboxylating oxidoreductase (decarboxylating), EC 1.1.1.83
   D-Malate + NAD+ -> CO2 + NADH + Pyruvate  (cytosol)
   Genes: WP_016400178.1

66. Mannonate oxidoreductase, EC 1.1.1.57
   D-Mannonate + NAD+ <-> D-Fructuronate + H+ + NADH  (cytosol)
   Genes: WP_016403221.1

67. D-mannonate hydrolyase, EC 4.2.1.8
   D-Mannonate -> 2-Dehydro-3-deoxy-D-gluconate + H2O  (cytosol)

68. 2-dehydro-3-deoxygluconokinase, EC 2.7.1.45
   2-Dehydro-3-deoxy-D-gluconate + ATP -> 2-Dehydro-3-deoxy-D-gluconate 6-phosphate + ADP + H+  (cytosol)
   Genes: WP_016403992.1

69. 2-Oxobutanoate formate lyase, EC 2.3.1.54
   2-Oxobutanoate + CoA -> Formate + Propanoyl-CoA  (cytosol)
   Genes: WP_016400854.1 or (WP_016403701.1 and WP_040307632.1) or (WP_016400854.1 and WP_016403701.1 and WP_040307632.1)

70. Phenylacetate-CoA ligase, EC 6.2.1.30
   ATP + CoA + Phenylacetic acid -> AMP + Phenylacetyl-CoA + Diphosphate  (cytosol)
   Genes: WP_016403863.1

71. Phosphoglycolate phosphatase, EC 3.1.3.18
   2-Phosphoglycolate + H2O -> Glycolate + Phosphate  (cytosol)
   Genes: WP_016401406.1 or WP_016403778.1

72. Phosphopentomutase, EC 5.4.2, 5.4.2.2, 5.4.2.7
   Alpha-D-Ribose 1-phosphate <-> Alpha-D-Ribose 5-phosphate  (cytosol)
   Genes: WP_016401417.1

73. Phosphopentomutase 2 (deoxyribose), EC 5.4.2.7
   2-Deoxy-D-ribose 1-phosphate <-> 2-Deoxy-D-ribose 5-phosphate  (cytosol)
   Genes: WP_016401417.1

74. Deoxyribose-phosphate aldolase, EC 4.1.2.4
   2-Deoxy-D-ribose 5-phosphate -> Acetaldehyde + Glyceraldehyde 3-phosphate  (cytosol)
   Genes: WP_016401419.1

75. Aldehyde dehydrogenase (acetaldehyde, NAD), EC 1.2.1.5
   Acetaldehyde + H2O + NAD+ -> Acetate + 2 H+ + NADH  (cytosol)
   Genes: WP_016402221.1

76. Aldehyde dehydrogenase (acetaldehyde, NADP), EC 1.2.1.5
   Acetaldehyde + H2O + NADP+ -> Acetate + 2 H+ + NADPH  (cytosol)
   Genes: WP_016402221.1

77. Ribokinase, EC 2.7.1.15
   ATP + D-Ribose -> ADP + H+ + Alpha-D-Ribose 5-phosphate  (cytosol)
   Genes: WP_016403222.1

78. Sucrose hydrolyzing enzyme, EC 3.2.1.48
   H2O + Sucrose -> D-Fructose + D-Glucose  (cytosol)
   Genes: WP_016401958.1

79. Trehalose-6-phosphate hydrolase, EC 3.2.1.93
   H2O + Alpha,alpha'-Trehalose 6-phosphate -> D-Glucose 6-phosphate + D-Glucose  (cytosol)
   Genes: WP_016399697.1 or WP_016401958.1 or WP_040306839.1

80. UDP-N-acetyl-D-galactosamine pyrophosphohydrolase (periplasm), EC 3.6.1.45
   H2O + UDP-N-acetyl-D-galactosamine -> N-Acetyl-D-galactosamine 1-phosphate + 2 H+ + UMP  (periplasm)
   Genes: WP_016402144.1

81. UDP-N-acetyl-D-glucosamine pyrophosphohydrolase (periplasm), EC 3.6.1.45
   H2O + UDP-N-acetyl-D-glucosamine -> N-Acetyl-D-glucosamine 1-phosphate + 2 H+ + UMP  (periplasm)
   Genes: WP_016402144.1

82. UDPgalactose pyrophosphohydrolase, EC 3.6.1.45
   H2O + UDPgalactose -> Alpha-D-Galactose 1-phosphate + 2 H+ + UMP  (periplasm)
   Genes: WP_016402144.1

83. UDPglucose pyrophosphohydrolase, EC 3.6.1.9
   H2O + UDPglucose -> D-Glucose 1-phosphate + 2 H+ + UMP  (periplasm)
   Genes: WP_016402144.1

84. UDP-D-glucuronate pyrophosphohydrolase (periplasm)
   H2O + UDP-D-glucuronate -> D-Glucuronate 1-phosphate + 2 H+ + UMP  (periplasm)
   Genes: WP_016402144.1

85. Xylose isomerase, EC 5.3.1.5
   D-Xylose <-> D-Xylulose  (cytosol)
   Genes: WP_016401994.1

86. Xylulokinase, EC 2.7.1.17
   ATP + D-Xylulose -> ADP + H+ + D-Xylulose 5-phosphate  (cytosol)
   Genes: WP_016401988.1

87. Gamma-glutamyl-gamma aminobutyric acid dehydrogenase, EC 1.2.1.-
   Gamma-glutamyl-gamma-butyraldehyde + H2O + NADP+ <-> Gamma-glutamyl-gamma aminobutyric acid + 2 H+ + NADPH  (cytosol)

88. Gamma-glutamyl-gamma-aminobutyric acid hydrolase, EC 3.5.1.94
   Gamma-glutamyl-gamma aminobutyric acid + H2O -> 4-Aminobutanoate + L-Glutamate  (cytosol)
   Genes: WP_016400096.1

89. Gamma glutamyl putrescine synthase, EC 6.3.1.11
   ATP + L-Glutamate + Putrescine -> ADP + Gamma-glutamyl-putrescine + H+ + Phosphate  (cytosol)
   Genes: WP_016399822.1

90. Gamma glutamyl putrescine oxidase
   Gamma-glutamyl-putrescine + H2O + O2 -> Gamma-glutamyl-gamma-butyraldehyde + Hydrogen peroxide + Ammonium  (cytosol)
   Genes: WP_016400095.1

Subsystem: Alternate Carbon Metabolism